# beta-Lactam resistance - Gottschalkiaceae bacterium SANA
KEGG pathway gbx01501
Organism: Gottschalkiaceae bacterium SANA (Prokaryotes > Bacteria > other Bacillota > unclassified Gottschalkiaceae)
Projected from a reference pathway through KEGG orthologs, so not all of it need apply to this organism.
Only part of this genome's gene assignments is listed here.
Class: Human Diseases > Drug resistance: antimicrobial

Interactions and regulation (reference wiring, genes placed by orthology)
- Key: -> activation, -| inhibition, => induced expression, =| repressed expression, --- binding, -+- dissociation, ..> indirect effect, -/- lost interaction, ... state change.
- beta-Lactam antibiotics -> SANA_20610 [oppC] (indirect effect)

Genes
- SANA_20610: ABC transporter permease [K15582]
